Organism: Rhodothermus marinus DSM 4252, genome GCF_000024845.1 (Other_Bacteria); 3 of 37 orthologous groups of one pathway present.

- MltE, Lytic murein transglycosylase or regulatory protein (may contain LysM/invasin domain), includes type III secretion system proteins IagB/IpgF/YsaH (COG0741): RMAR_RS01090 (WP_244870242.1, 729 aa)
- SctN, Flagellar biosynthesis/Type III secretion system ATPase FliI/YscN/InvC/EscN, SctN family (COG1157): RMAR_RS03935 (WP_012843297.1, 450 aa)
- SctQ, Flagellar biosynthesis/Type III secretion system protein FliN/YscQ/SpaO/HrcQ, SctQ family (COG1886): RMAR_RS03840 (WP_012843277.1, 293 aa)
Not found in this genome: FlgN (COG3418), LcrH (COG6021), LcrQ (COG6030), SctA (COG6009), SctB (COG6010), SctD (COG6011), SctE (COG5613), SctF (COG6012), SctG (COG3126), SctI (COG6013), SctJ (COG4669), SctK (COG6014), SctL (COG1317), SctO (COG6015), SctP (COG6016), SctR (COG4790), SctS (COG4794), SctT (COG4791), SctU (COG4792), SctV (COG4789), SctW (COG6017), SycN (COG6023), TyeA (COG6024), YlqH (COG2257), YopE (COG6025), YopH (COG5599), YopM (COG4886), YopP (COG6026), YopR (COG6028), YopT (COG6029), YscB (COG6020), YscE (COG6019), YscG (COG6018), YscX (COG6022)

Pathway or system: Type III secretion system.
